EMBL GEMs Arcobacter skirrowii L403, a genome-scale metabolic model of Arcobacter skirrowii L403: subsystems with one or two reactions
The model file names no subsystems; reactions are grouped by the subsystem or pathway that their identifiers have in BiGG, VMH, KEGG or MetaCyc, so a group may be only a fragment of its pathway.

Aminosugars metabolism
1. Phosphoacetylglucosamine mutase (ACGAMPM), EC 5.4.2.3
   N-Acetyl-D-glucosamine 6-phosphate <-> N-Acetyl-D-glucosamine 1-phosphate  (cytosol)

Fatty Acid Degradation
1. Acyl-CoA dehydrogenase (butanoyl-CoA) (ACOAD1), EC 1.3.99.2
   Crotonoyl-CoA + H+ + NADH -> Butanoyl-CoA + NAD+  (cytosol)
   Genes: WP_066159392.1
2. Fatty acid  CoA ligase  tetradecanoate (FACOAL140)
   ATP + CoA + Tetradecanoate (n-C14:0) -> AMP + Diphosphate + Tetradecanoyl-CoA (n-C14:0CoA)  (cytosol)
   Genes: WP_066406981.1 or WP_066408080.1

Propanoate metabolism
1. Acetyl-CoA synthase (propionate) (ACS2), EC 6.2.1.17
   ATP + CoA + Propionate (n-C3:0) -> AMP + Propanoyl-CoA + Diphosphate  (cytosol)
   Genes: WP_066406981.1

Nucleotides
1. Adenylate kinase (d form) (ADKd)
   DAMP + DATP <-> 2 DADP  (cytosol)
   Genes: WP_066408909.1
2. Sulfate adenylyltransferase (SADT), EC 2.7.7.4
   ATP + H+ + Sulfate -> Adenosine 5'-phosphosulfate + Diphosphate  (cytosol)
   Genes: WP_066160013.1 and WP_066160016.1

Thiamine metabolism
1. 4 amino 5 hydroxymethyl 2 methylpyrimidine synthetase (AHMMPS)
   5-amino-1-(5-phospho-D-ribosyl)imidazole + 2 H+ -> 4-Amino-5-hydroxymethyl-2-methylpyrimidine + Glycolaldehyde + Phosphate  (cytosol)
   Genes: WP_066409450.1
2. Thiaminase (TMN), EC 3.5.99.2
   H2O + Thiamin -> 4-Amino-5-hydroxymethyl-2-methylpyrimidine + 4-Methyl-5-(2-hydroxyethyl)-thiazole + H+  (cytosol)
   Genes: WP_066409259.1

IMP Biosynthesis
1. Phosphoribosylaminoimidazole carboxylase (AIRCr), EC 4.1.1.21
   5-amino-1-(5-phospho-D-ribosyl)imidazole + CO2 <-> 5-amino-1-(5-phospho-D-ribosyl)imidazole-4-carboxylate + H+  (cytosol)
   Genes: WP_066160392.1

Glycerolipid metabolism
1. Alcohol dehydrogenase  glycerol  NADP (ALCD19y), EC 1.1.1.72
   D-Glyceraldehyde + H+ + NADPH -> Glycerol + NADP+  (cytosol)
   Genes: WP_066407946.1

Phenylalanine, tyrosine and tryptophan biosynthesis
1. Anthranilate synthase 2 (ANS2), EC 4.1.3.27
   Chorismate + Ammonium -> Anthranilate + H+ + H2O + Pyruvate  (cytosol)
   Genes: WP_066407338.1 and WP_066407782.1

Sulfur metabolism
1. Adenosine 5'-phosphosulfate reductase; (APSR), EC 1.8.4.10
   Adenosine 5'-phosphosulfate + Reduced thioredoxin -> AMP + 2 H+ + Sulfite + Oxidized thioredoxin  (cytosol)
   Genes: WP_066409427.1
2. Sulfite reductase (menaquinol) periplasmic (SULR2pp)
   3 Menaquinol 8 [cytosol] + 2 H+ [periplasm] + Sulfite [periplasm] -> 3 Menaquinone 8 [cytosol] + 3 H2O [periplasm] + Hydrogen sulfide [periplasm]

Fatty acid synthesis
1. C180SN
   Acetoacetyl-ACP + 23 H+ + 7 Malonyl-[acyl-carrier protein] + 16 NADPH -> 7 Acyl carrier protein + 7 CO2 + 8 H2O + 16 NADP+ + Octadecanoyl-ACP (n-C18:0ACP)  (cytosol)
   Genes: WP_066162250.1 and WP_066162757.1 and WP_066352748.1 and WP_066409076.1
2. KAS HP2 (KAS_HP2)
   2 H+ + Malonyl-[acyl-carrier protein] + NADPH + Palmitoyl-ACP (n-C16:0ACP) -> (R)-3-Hydroxyoctadecanoyl-[acyl-carrier protein] + Acyl carrier protein + CO2 + NADP+  (cytosol)
   Genes: WP_066162250.1 and WP_066162757.1 and WP_066352748.1 and WP_066409076.1

Aromatic Compounds Degradation, Toluene Pathway
1. Catechol 2 3 dioxygenase (CAT23DOX), EC 1.13.11.2
   O2 + Catechol -> 2-Hydroxymuconate semialdehyde  (cytosol)
2. 2 hydroxymuconic semi aldehyde (HMSH), EC 3.7.1.9
   H2O + 2-Hydroxymuconate semialdehyde -> Formate + 2 H+ + 2-Oxopent-4-enoate  (cytosol)

ROS Detoxification
1. CCP, EC 1.11.1.5
   2 H+ + Hydrogen peroxide + 2 Ferrocytochrome c-553 -> 2 H2O + 2 Ferricytochrome c-553  (cytosol)
   Genes: WP_066351493.1

Glycerolipid Synthesis
1. CDAPPA HP (CDAPPA_HP), EC 3.6.1.26
   H2O + CDP-Diacylglycerol Hp specific -> CMP + 2 H+ + Phosphatidic acid Hp specific  (cytosol)
2. DASYN HP (DASYN_HP), EC 2.7.7.41
   CTP + H+ + Phosphatidic acid Hp specific <-> Diphosphate + CDP-Diacylglycerol Hp specific  (cytosol)
   Genes: WP_066351880.1

Purine metabolism
1. Deoxyadenosine kinase (DADNK), EC 2.7.1.76
   ATP + Deoxyadenosine -> ADP + DAMP + H+  (cytosol)
2. Deoxyguanosine kinase (DGNSK), EC 2.7.1.113, 2.7.1.145, 2.7.1.74
   ATP + Deoxyguanosine -> ADP + DGMP + H+  (cytosol)

UTP/CTP de novo Synthesis
1. DHORD3, EC 1.3.3.1
   (S)-Dihydroorotate + Menaquinone 6 <-> Orotate + Menaquinol 6  (cytosol)
   Genes: WP_066407278.1

Methane metabolism
1. Formate dehydrogenase (FDH), EC 1.2.1.2
   Formate + NAD+ -> CO2 + NADH  (cytosol)
   Genes: WP_066355976.1 and WP_066405449.1

Wood Ljungadhl Pathway
1. Formate Dehydrogenase(Ferredoxin dependent) (FDH7)
   CO2 + H+ + Ferredoxin (reduced form 4:2) -> Formate + Ferredoxin (oxidized form 4:2)  (cytosol)
   Genes: WP_066355976.1

Energy Metabolism
1. Quinon:iron(III) oxidoreductase (FERIRDe)
   2 Fe3+ [extracellular space] + Ubiquinol [cytosol] -> 2 Fe2+ [extracellular space] + 2 H+ [extracellular space] + Ubiquinone [cytosol]
2. NADH dehydrogenase (NADHDH)
   3 H+ [cytosol] + NADH [cytosol] + Ubiquinone [cytosol] -> NAD+ [cytosol] + 2 H+ [extracellular space] + Ubiquinol [cytosol]
   Genes: WP_066355783.1

Photosynthesis
1. Ferredoxin---NADP+ reductase (FNOR), EC 1.18.1.2
   H+ + NADP+ + 2 Reduced ferredoxin <-> NADPH + 2 Oxidized ferredoxin  (cytosol)

Galactose metabolism
1. Galactose 1 phosphate uridylyltransferase (GALT), EC 2.7.7.64
   Alpha-D-Galactose 1-phosphate + H+ + UTP <-> Diphosphate + UDPgalactose  (cytosol)

Glyoxylate and dicarboxylate metabolism
1. Glycolate oxidase (GLYCTO1), EC 1.1.3.15
   Glycolate + O2 -> Glyoxylate + Hydrogen peroxide  (cytosol)
   Genes: WP_066407797.1

Glutathione metabolism
1. Glutathione peridoxase (GTHPi), EC 1.11.1.9
   2 Reduced glutathione + Hydrogen peroxide -> Oxidized glutathione + 2 H2O  (cytosol)
   Genes: WP_066408553.1

Butanoate metabolism
1. HCO3 equilibration reaction (HCO3E), EC 4.2.1.1
   CO2 + H2O <-> H+ + Bicarbonate  (cytosol)
   Genes: WP_066161798.1 or WP_066351379.1 (can also be spontaneous)

Channel-type facilitator
1. Potassium transport out via proton antiport (Kt3r)
   Potassium [cytosol] + H+ [extracellular space] -> H+ [cytosol] + Potassium [extracellular space]
   Genes: WP_066407956.1 or WP_066407958.1 or WP_066407960.1 or WP_066407966.1 or WP_066407973.1

Fructose and mannose metabolism
1. Mannose 1 phosphate guanylyltransferase (MAN1PT), EC 2.7.7.13
   GTP + H+ + D-Mannose 1-phosphate -> GDP-D-mannose + Diphosphate  (cytosol)
   Genes: WP_066408067.1

Nitrogen metabolism
1. Ferredoxin-Nitrite Reductase (NOR_syn), EC 1.7.7.1
   8 H+ + Nitrite + 6 Reduced ferredoxin -> 2 H2O + Ammonium + 6 Oxidized ferredoxin  (cytosol)
   Genes: WP_066409665.1
2. Nitrite Reductase (Ubiquinole-8, periplasm) (NTRIR3pp)
   3 Ubiquinol-8 [cytosol] + 2 H+ [periplasm] + Nitrite [periplasm] -> 3 Ubiquinone-8 [cytosol] + 2 H2O [periplasm] + Ammonium [periplasm]

Biomass and maintenance functions
1. Nucleoside-triphosphatase (ATP) (NTP1), EC 3.6.4.9
   ATP + H2O -> ADP + H+ + Phosphate  (cytosol)
   Genes: WP_066161481.1 or WP_066409045.1
2. ATP maintenance requirement (ATPM), EC 3.6.1.15, 3.6.1.3, 3.6.1.5
   ATP + H2O -> ADP + H+ + Phosphate  (cytosol)
   Genes: none (spontaneous)

Nitrite metabolism
1. NTRARz
   Nitrate + Reduced thioredoxin -> H2O + Nitrite + Oxidized thioredoxin  (cytosol)
   Genes: WP_066160143.1

Aromatic Acid Breakdown
1. Phenylacetic acid transport via outer membrane porin (PACt1)
   Phenylacetic acid [extracellular space] <-> Phenylacetic acid [periplasm]

Gluconeogenesis
1. Pyruvate dehydrogenase (lipoamide) (PDHa), EC 1.2.4.1
   H+ + Pyruvate + Lipoamide -> CO2 + S-Acetyldihydrolipoamide  (cytosol)
   Genes: WP_066161527.1
2. Pyruvate dehydrogenase (dihydrolipoamide) reversible (PDHbr), EC 2.3.1.12
   CoA + S-Acetyldihydrolipoamide <-> Acetyl-CoA + Dihydrolipoamide  (cytosol)

Putative Transporters
1. 3-phenylpropionate transport via proton symport, reversible (PPPNt2r)
   H+ [extracellular space] + Phenylpropanoate [extracellular space] <-> H+ [cytosol] + Phenylpropanoate [cytosol]
   Genes: WP_066407097.1

Oxidoreduction of electron transfer metabolites
1. Succinyl-coA reductase (NADPH) (SSCOARy), EC 1.2.1.76
   H+ + NADPH + Succinyl-CoA <-> CoA + NADP+ + Succinic semialdehyde  (cytosol)
   Genes: WP_066407108.1

SUCC transport
1. Succinate transport via ABC system (SUCCabc)
   ATP [cytosol] + H2O [cytosol] + Succinate [extracellular space] -> ADP [cytosol] + H+ [cytosol] + Phosphate [cytosol] + Succinate [cytosol]
   Genes: WP_066406992.1

Lipopolysaccharide biosynthesis
1. DTDP-4-dehydrorhamnose reductase (TDPDRRr), EC 1.1.1.133
   DTDP-L-rhamnose + NADP+ <-> DTDP-4-dehydro-6-deoxy-L-mannose + H+ + NADPH  (cytosol)
   Genes: WP_082950967.1

Tryptophan metabolism
1. Tryptophan transaminase (TRPTA), EC 2.6.1.27
   2-Oxoglutarate + L-Tryptophan <-> L-Glutamate + Indolepyruvate  (cytosol)
   Genes: WP_066409560.1 or WP_066409648.1

Aminosugar metabolism
1. UDP-N-acetyl-D-glucosamine 2-epimerase (Hydrolysis) (UAG2EMA), EC 5.1.3.7
   H2O + UDP-N-acetyl-D-glucosamine -> N-Acetyl-D-mannosamine + H+ + UDP  (cytosol)
   Genes: WP_066408062.1